EMBL GEMs Xanthomonas gardneri ICMP7383: Murein Recycling
Organism: Xanthomonas gardneri ICMP7383
26 reactions and 20 genes.
The model file names no subsystems; reactions are grouped by the subsystem or pathway that their identifiers have in BiGG, VMH, KEGG or MetaCyc, so a group may be only a fragment of its pathway.

reaction | equation | compartment | EC | gene rule | PMID
ALAALAD: D-alanine-D-alanine dipeptidase | D-Alanyl-D-alanine + H2O → 2 D-Alanine | cytosol | 3.4.13.22 | XJ27_RS13855 [WP_081376430_1] | -
MDDEP4pp: Murein D,D-endopeptidase (murein4px4px4p) (periplasm) | H2O + Three disacharide linked murein units (tetrapeptide crosslinked tetrapeptide (A2pm->D-ala) & tetrapeptide corsslinked tetrapeptide (A2pm->D-ala)) (middle of chain) → Three disacharide linked murein units (tetrapeptide crosslinked tetrapeptide (A2pm->D-ala), one uncrosslinked tetrapaptide) (middle of chain) | periplasm | - | - | -
MLTGY4pp: Murein lytic transglycosylase (murein4px4p4p) (periplasm) | Three disacharide linked murein units (tetrapeptide crosslinked tetrapeptide (A2pm->D-ala), one uncrosslinked tetrapaptide) (middle of chain) → N-Acetyl-D-glucosamine(anhydrous)N-Acetylmuramyl-tetrapeptide + Two disacharide linked murein units, tetrapeptide corsslinked tetrapeptide (A2pm->D-ala) (middle of chain) | periplasm | - | XJ27_RS07645 [WP_006450478_1] or XJ27_RS06320 [WP_074057314_1] or XJ27_RS20595 [WP_074058260_1] or mltB [WP_074058297_1] | -
AGM4PApp: N-Acetyl-D-glucosamine(anhydrous)N-Acetylmuramyl-tetrapeptide amidase (periplasm) | N-Acetyl-D-glucosamine(anhydrous)N-Acetylmuramyl-tetrapeptide + H2O → L-alanine-D-glutamate-meso-2,6-diaminoheptanedioate-D-alanine + N-Acetyl-D-glucosamine(anhydrous)N-Acetylmuramic acid | periplasm | - | WP_074057324.1 or XJ27_RS02375 [WP_074057628_1] or WP_081376527.1 | -
4PEPTabcpp: Tetrapeptide (LalaDgluMdapDala) transport via ABC system (periplasm) | ATP [cytosol] + H2O [cytosol] + L-alanine-D-glutamate-meso-2,6-diaminoheptanedioate-D-alanine [periplasm] → L-alanine-D-glutamate-meso-2,6-diaminoheptanedioate-D-alanine [cytosol] + ADP [cytosol] + H+ [cytosol] + Phosphate [cytosol] | several | - | - | -
UM4PL: UDP-N-acetylmuramate:L-alanyl-gamma-D-glutamyl-meso-diaminopimelate-D-alanine ligase | L-alanine-D-glutamate-meso-2,6-diaminoheptanedioate-D-alanine + ATP + UDP-N-acetylmuramate → ADP + H+ + Phosphate + UDP-N-acetylmuramoyl-L-alanyl-D-gamma-glutamyl-meso-2,6-diaminopimelate-D-alanine | cytosol | - | WP_074058898.1 | -
UM4PCP: UDP-N-acetylmuramoyl-L-alanyl-D-gamma-glutamyl-meso-2,6-diaminopimelate-D-alanine L,D-carboxypeptidase | H2O + UDP-N-acetylmuramoyl-L-alanyl-D-gamma-glutamyl-meso-2,6-diaminopimelate-D-alanine → D-Alanine + UDP-N-acetylmuramoyl-L-alanyl-D-gamma-glutamyl-meso-2,6-diaminopimelate | cytosol | - | - | -
AGMt2pp: GlcNAc-anhMurNAc transport in via proton symport (periplasm) | N-Acetyl-D-glucosamine(anhydrous)N-Acetylmuramic acid [periplasm] + H+ [periplasm] → N-Acetyl-D-glucosamine(anhydrous)N-Acetylmuramic acid [cytosol] + H+ [cytosol] | several | - | WP_074056511.1 | -
AGMH: N-Acetyl-D-glucosamine(anhydrous)N-Acetylmuramyl beta -1,4-N-acetylglucosaminidase | N-Acetyl-D-glucosamine(anhydrous)N-Acetylmuramic acid + H2O → N-Acetyl-D-glucosamine + 1,6-anhydrous-N-Acetylmuramate | cytosol | - | nagZ [WP_074056993_1] | -
ACGAMK: N-acetylglucosamine kinase | N-Acetyl-D-glucosamine + ATP → N-Acetyl-D-glucosamine 6-phosphate + ADP + H+ | cytosol | 2.7.1.59 | - | -
ANHMK: 1,6-anhydrous-N-Acetylmuramate kinase | 1,6-anhydrous-N-Acetylmuramate + ATP + H2O → N-acetylmuramate 6-phosphate + ADP + H+ | cytosol | - | XJ27_RS14080 [WP_074056512_1] | -
AGM4Pt2pp: GlcNAc-anhMurNAc tetrapeptide transport in via proton symport (periplasm) | N-Acetyl-D-glucosamine(anhydrous)N-Acetylmuramyl-tetrapeptide [periplasm] + H+ [periplasm] → N-Acetyl-D-glucosamine(anhydrous)N-Acetylmuramyl-tetrapeptide [cytosol] + H+ [cytosol] | several | - | WP_074056511.1 | -
AGM4PA: N-Acetyl-D-glucosamine(anhydrous)N-Acetylmuramyl-tetrapeptide amidase | N-Acetyl-D-glucosamine(anhydrous)N-Acetylmuramyl-tetrapeptide + H2O → L-alanine-D-glutamate-meso-2,6-diaminoheptanedioate-D-alanine + N-Acetyl-D-glucosamine(anhydrous)N-Acetylmuramic acid | cytosol | - | XJ27_RS13850 [WP_006449381_1] or WP_081376527.1 | -
AGM4PH: N-Acetyl-D-glucosamine(anhydrous)N-Acetylmuramyl-tetrapeptide beta -1,4-N-acetylglucosaminidase | N-Acetyl-D-glucosamine(anhydrous)N-Acetylmuramyl-tetrapeptide + H2O → N-Acetyl-D-glucosamine + 1,6-anhydrous-N-Acetylmuramyl-tetrapeptide | cytosol | - | nagZ [WP_074056993_1] | -
AM4PA: Anhydrous-N-Acetylmuramyl-tetrapeptide amidase | 1,6-anhydrous-N-Acetylmuramyl-tetrapeptide + H2O → L-alanine-D-glutamate-meso-2,6-diaminoheptanedioate-D-alanine + 1,6-anhydrous-N-Acetylmuramate | cytosol | - | XJ27_RS13850 [WP_006449381_1] or WP_081376527.1 | -
MDDEP1pp: Murein D,D-endopeptidase (murein4px4p) (periplasm) | H2O + Two disacharide linked murein units, tetrapeptide corsslinked tetrapeptide (A2pm->D-ala) (middle of chain) → Two linked disacharide tetrapeptide murein units (uncrosslinked, middle of chain) | periplasm | - | - | -
MLTGY1pp: Murein lytic transglycosylase (murein4p4p) (periplasm) | Two linked disacharide tetrapeptide murein units (uncrosslinked, middle of chain) → 2 N-Acetyl-D-glucosamine(anhydrous)N-Acetylmuramyl-tetrapeptide | periplasm | - | XJ27_RS07645 [WP_006450478_1] or XJ27_RS06320 [WP_074057314_1] or XJ27_RS20595 [WP_074058260_1] or mltB [WP_074058297_1] | -
MLDEP2pp: Murein L,D-endopeptidase (murein5px3p) (periplasm) | H2O + Two disacharide linked murein units, pentapeptide corsslinked tripeptide (A2pm->A2pm) (middle of chain) → Two linked disacharide pentapeptide and tripeptide murein units (uncrosslinked, middle of chain) | periplasm | - | XJ27_RS11920 [WP_006448958_1] or sppA [WP_006453151_1] or XJ27_RS16425 [WP_074056222_1] or WP_074056791.1 or XJ27_RS08495 [WP_074057033_1] or XJ27_RS20015 [WP_074058325_1] or WP_081376491.1 | -
MLTGY2pp: Murein lytic transglycosylase (murein4p3p) (periplasm) | Two linked disacharide tetrapeptide and tripeptide murein units (uncrosslinked, middle of chain) → N-Acetyl-D-glucosamine(anhydrous)N-Acetylmuramyl-tripeptide + N-Acetyl-D-glucosamine(anhydrous)N-Acetylmuramyl-tetrapeptide | periplasm | - | XJ27_RS07645 [WP_006450478_1] or XJ27_RS06320 [WP_074057314_1] or XJ27_RS20595 [WP_074058260_1] or mltB [WP_074058297_1] | -
AGM3PApp: N-Acetyl-D-glucosamine(anhydrous)N-Acetylmuramyl-tripeptide amidase (periplasm) | N-Acetyl-D-glucosamine(anhydrous)N-Acetylmuramyl-tripeptide + H2O → L-alanine-D-glutamate-meso-2,6-diaminoheptanedioate + N-Acetyl-D-glucosamine(anhydrous)N-Acetylmuramic acid | periplasm | - | WP_074057324.1 or XJ27_RS02375 [WP_074057628_1] or WP_081376527.1 | -
AGM3Pt2pp: GlcNAc-anhMurNAc tripeptide transport in via proton symport (periplasm) | N-Acetyl-D-glucosamine(anhydrous)N-Acetylmuramyl-tripeptide [periplasm] + H+ [periplasm] → N-Acetyl-D-glucosamine(anhydrous)N-Acetylmuramyl-tripeptide [cytosol] + H+ [cytosol] | several | - | WP_074056511.1 | -
AGM3PA: N-Acetyl-D-glucosamine(anhydrous)N-Acetylmuramyl-tripeptide amidase | N-Acetyl-D-glucosamine(anhydrous)N-Acetylmuramyl-tripeptide + H2O → L-alanine-D-glutamate-meso-2,6-diaminoheptanedioate + N-Acetyl-D-glucosamine(anhydrous)N-Acetylmuramic acid | cytosol | - | XJ27_RS13850 [WP_006449381_1] or WP_081376527.1 | -
UM3PL: UDP-N-acetylmuramate:L-alanyl-gamma-D-glutamyl-meso-diaminopimelate ligase | L-alanine-D-glutamate-meso-2,6-diaminoheptanedioate + ATP + UDP-N-acetylmuramate → ADP + H+ + Phosphate + UDP-N-acetylmuramoyl-L-alanyl-D-gamma-glutamyl-meso-2,6-diaminopimelate | cytosol | - | WP_074058898.1 | -
AGM3PH: N-Acetyl-D-glucosamine(anhydrous)N-Acetylmuramyl-tripeptide beta -1,4-N-acetylglucosaminidase | N-Acetyl-D-glucosamine(anhydrous)N-Acetylmuramyl-tripeptide + H2O → N-Acetyl-D-glucosamine + 1,6-anhydrous-N-Acetylmuramyl-tripeptide | cytosol | - | nagZ [WP_074056993_1] | -
AM3PA: Anhydrous-N-Acetylmuramyl-tripeptide amidase | 1,6-anhydrous-N-Acetylmuramyl-tripeptide + H2O → L-alanine-D-glutamate-meso-2,6-diaminoheptanedioate + 1,6-anhydrous-N-Acetylmuramate | cytosol | - | XJ27_RS13850 [WP_006449381_1] or WP_081376527.1 | -
MLTGY3pp: Murein lytic transglycosylase (murein3p3p) (periplasm) | Two linked disacharide tripeptide murein units (uncrosslinked, middle of chain) → 2 N-Acetyl-D-glucosamine(anhydrous)N-Acetylmuramyl-tripeptide | periplasm | - | XJ27_RS07645 [WP_006450478_1] or XJ27_RS06320 [WP_074057314_1] or XJ27_RS20595 [WP_074058260_1] or mltB [WP_074058297_1] | -